Peptidoglycan biosynthesis in Aliivibrio sp.
Subsystem of Aliivibrio_sp__A11_bc57__testmultiplegenomes_RAST_fbamodel_SEED_model (TheMEMOLab/SalmonMicrobialGenomeAtlas_SMGA), a genome-scale metabolic model of Aliivibrio sp.. It holds 7 reactions and 5 genes.
The model file names no subsystems; reactions are grouped by the subsystem or pathway that their identifiers have in BiGG, VMH, KEGG or MetaCyc, so a group may be only a fragment of its pathway.

reaction | equation | compartment | EC | gene rule | PMID
UDP-N-acetylmuramoyl-L-alanyl-D-glutamyl-L-lysine:alanyl-D-alanine | ATP + Ala-Ala + UDP-N-acetylmuramoyl-L-alanyl-gamma-D-glutamyl-L-lysine => ADP + Phosphate + H+ + UDPMurAc(oyl-L-Ala-D-gamma-Glu-L-Lys-D-Ala-D-Ala) | cytosol_0 | 6.3.2.10 | Aliivibrio_sp._A11_bc57__testmultiplegenomes.RAST.CDS.2611 | -
UDPMurAcoyl L Ala D gamma Glu L Lys D Ala D Ala undecaprenyl phosphate phospho N acetylmuramoyl pentapeptide transferase | Undecaprenylphosphate + UDPMurAc(oyl-L-Ala-D-gamma-Glu-L-Lys-D-Ala-D-Ala) <=> UMP + MurAc(oyl-L-Ala-D-gamma-Glu-L-Lys-D-Ala-D-Ala)-diphospho- undecaprenol | cytosol_0 | 2.7.8.13 | Aliivibrio_sp._A11_bc57__testmultiplegenomes.RAST.CDS.2612 | -
UDP N acetylmuramoyl L alanyl gamma D glutamyl meso 2 6 diaminopimeloyl D alanyl D alanine undecaprenyl phosphate phospho N acetylmuramoyl pentapeptide transferase | Undecaprenylphosphate + UDP-N-acetylmuramoyl-L-alanyl-D-glutamyl-6-carboxy-L-lysyl-D-alanyl- D-alanine <=> UMP + Undecaprenyl-diphospho-N-acetylmuramoyl-L-alanyl-D-glutamyl-meso-2-6-diaminopimeloyl-D-alanyl-D-alanine | cytosol_0 | 2.7.8.13 | Aliivibrio_sp._A11_bc57__testmultiplegenomes.RAST.CDS.2612 | -
UDP N acetyl D glucosamine undecaprenyl diphospho N acetylmuramoyl L alanyl gamma D glutamyl meso 2 6 diaminopimeloyl D alanyl D alanine 4 beta N acetylglucosaminlytransferase | UDP-N-acetylglucosamine + Undecaprenyl-diphospho-N-acetylmuramoyl-L-alanyl-D-glutamyl-meso-2-6-diaminopimeloyl-D-alanyl-D-alanine <=> UDP + Undecaprenyl-diphospho-N-acetylmuramoyl--N-acetylglucosamine-L-ala-D-glu-meso-2-6-diaminopimeloyl-D-ala-D-ala | cytosol_0 | 2.4.1.227 | Aliivibrio_sp._A11_bc57__testmultiplegenomes.RAST.CDS.2615 | -
UDP N acetyl D glucosamine N acetyl alpha D muramyloyl L Ala gamma D Glu L Lys D Ala D Ala diphosphoundecaprenol 4 beta N acetylglucosaminlytransferase | UDP-N-acetylglucosamine + MurAc(oyl-L-Ala-D-gamma-Glu-L-Lys-D-Ala-D-Ala)-diphospho- undecaprenol <=> UDP + Undecaprenyl-diphospho-N-acetylmuramoyl-(N-acetylglucosamine)-L-alanyl-gamma-D-glutamyl-L-lysyl-D-alanyl-D-alanine | cytosol_0 | 2.4.1.227 | Aliivibrio_sp._A11_bc57__testmultiplegenomes.RAST.CDS.2615 | -
Undecaprenyl diphospho N acetylmuramoyl N acetylglucosamine L alanyl gamma D glutamyl L lysyl D alanyl D alanine ammonia ligase ADP forming | ATP + NH3 + Undecaprenyl-diphospho-N-acetylmuramoyl-(N-acetylglucosamine)-L-alanyl-gamma-D-glutamyl-L-lysyl-D-alanyl-D-alanine => ADP + Phosphate + H+ + Undecaprenyl-diphospho-N-acetylmuramoyl-(N-acetylglucosamine)-L-alanyl-D-isoglutaminyl-L-lysyl-D-alanyl-D-alanine | cytosol_0 | 6.3.5.- | Aliivibrio_sp._A11_bc57__testmultiplegenomes.RAST.CDS.2162 | -
Undecaprenyl-diphosphate phosphohydrolase | H2O + Bactoprenyl diphosphate => Phosphate + 2 H+ + Undecaprenylphosphate | cytosol_0 | 3.6.1.27 | Aliivibrio_sp._A11_bc57__testmultiplegenomes.RAST.CDS.2572 | -